# Predicted complex TEAD1-TEAD2-TEAD4
Organism: Homo sapiens
Complex Portal accession: CPX-14459

Components:
1. TEAD1 (Transcriptional enhancer factor TEF-1, UniProt P28347)
2. TEAD4 (Transcriptional enhancer factor TEF-3, UniProt Q15561)
3. TEAD2 (Transcriptional enhancer factor TEF-4, UniProt Q15562)

hu.MAP: huMAP3_08169.1
Evidence: machine learning method evidence used in automatic assertion (ECO:0008004)